Organism: Triticum turgidum
Source: MapMan bin assignment (PLAZA 5.0)

Genes assigned to this bin (4):
TRITD6Bv1G179410, TRITD3Bv1G091000, TRITD6Av1G189200, TRITD3Av1G087520

MapMan bin: Coenzyme metabolism > chlorophyll metabolism > chlorophyll biosynthesis > de novo phytyl-diphosphate biosynthesis > geranylgeranyl reductase (CHLP)
Identifier: 7.13.1.8.1
Parent bin: Coenzyme metabolism > chlorophyll metabolism > chlorophyll biosynthesis > de novo phytyl-diphosphate biosynthesis
